Organism: Homo sapiens

Predicted complexes listed under this subunit:
[this subunit], COLEC12 [hu.MAP3]

Subunit: CSPG5